Molybdopterin biosynthesis in Fusarium acutatum

Class: Cofactor biosynthesis. Proteins placed by automatic annotation (unreviewed entries).

Member: molybdopterin synthase (EC 2.8.1.12). Genes: cnxH (FACUT_11914, A0A8H4JCF0)
  2 [molybdopterin-synthase sulfur-carrier protein]-C-terminal-Gly-aminoethanethioate + cyclic pyranopterin phosphate + H2O = molybdopterin + 2 [molybdopterin-synthase sulfur-carrier protein]-C-terminal Gly-Gly + 2 H(+) [RHEA:26333]
Member: molybdopterin molybdotransferase (EC 2.10.1.1); molybdopterin adenylyltransferase (EC 2.7.7.75). Genes: FACUT_10487 (A0A8H4JF20), FACUT_7484 (A0A8H4JQ35)
  adenylyl-molybdopterin + molybdate = Mo-molybdopterin + AMP + H(+) [RHEA:35047]
  molybdopterin + ATP + H(+) = adenylyl-molybdopterin + diphosphate [RHEA:31331]
Member: molybdopterin-synthase adenylyltransferase (EC 2.7.7.80); molybdopterin synthase sulfurtransferase (EC 2.8.1.11). Genes: uba4 (FACUT_12872, A0A8H4JB98)
  [molybdopterin-synthase sulfur-carrier protein]-C-terminal Gly-Gly + ATP + H(+) = [molybdopterin-synthase sulfur-carrier protein]-C-terminal Gly-Gly-AMP + diphosphate [RHEA:43616]
  [molybdopterin-synthase sulfur-carrier protein]-C-terminal Gly-Gly-AMP + S-sulfanyl-L-cysteinyl-[cysteine desulfurase] + AH2 = [molybdopterin-synthase sulfur-carrier protein]-C-terminal-Gly-aminoethanethioate + L-cysteinyl-[cysteine desulfurase] + A + AMP + 2 H(+) [RHEA:48612]
Member: GTP 3',8-cyclase (EC 4.1.99.22). Genes: FACUT_7005 (A0A8H4JRH4)
  GTP + AH2 + S-adenosyl-L-methionine = (8S)-3',8-cyclo-7,8-dihydroguanosine 5'-triphosphate + 5'-deoxyadenosine + L-methionine + A + H(+) [RHEA:49576]
Member: cyclic pyranopterin monophosphate synthase (EC 4.6.1.17). Genes: FACUT_7004 (A0A8H4JRZ4)
  (8S)-3',8-cyclo-7,8-dihydroguanosine 5'-triphosphate = cyclic pyranopterin phosphate + diphosphate [RHEA:49580]
Other members. Genes: cnxG (FACUT_9881, A0A8H4JHN2)
